NOSIP mediated eNOS trafficking

Organism: Bos taurus
Source: Reactome R-BTA-203754; GO: nitric oxide metabolic process (GO:0046209)

Inferred computationally, by protein orthology, from the curated human pathway; names of forms and residue numbers follow that pathway's proteins.

PMID: 16234328, 12842859, 16722822, 11149895, 16135813

Parent pathway: Metabolism of nitric oxide: NOS3 activation and regulation

Steps in order:

1. eNOS binds NOSIP
palmitoylated, myristoylated eNOS dimer [plasma membrane] + NOSIP [cytosol] => eNOS:NOSIP [plasma membrane]
Catalyst: NOSIP [cytosol], molecular sequestering activity
Where:
  palmitoylated, myristoylated eNOS dimer = complex of 2 2xPalmC-MyrG-NOS3, 2 FMN, 2 ferroheme, Zn2+, 2 FAD(3-)
  2xPalmC-MyrG-NOS3: with S-palmitoyl-L-cysteine at 15, S-palmitoyl-L-cysteine at 26, N-myristoylglycine at 2
  ferroheme = ferroheme b(2-)
  eNOS:NOSIP = complex of palmitoylated, myristoylated eNOS dimer, NOSIP
PMID: 11149895
Followed by: step 2

2. eNOS:NOSIP translocation from caveolae to intracellular compartments
eNOS:NOSIP [plasma membrane] => eNOS:NOSIP [Golgi membrane]
Catalyst: eNOS:NOSIP [plasma membrane], molecular sequestering activity (active unit: NOSIP)
PMID: 12446846, 11149895

Participating genes (2): NOS3, NOSIP